tRNA modification in Pelistega ratti NLN63

Genome GCF_009833965.1 (Betaproteobacteria); 37 of 67 orthologous groups present.

- DusA, tRNA-dihydrouridine synthase (COG0042; EC 1.3.1.91): F9B76_RS01080 (WP_159990418.1, 331 aa), F9B76_RS09075 (WP_159991817.1, 329 aa)
- MiaA, tRNA A37 N6-isopentenylltransferase MiaA (COG0324; EC 2.5.1.75): F9B76_RS04380 (WP_159991012.1, 313 aa)
- MiaB, tRNA A37 methylthiotransferase MiaB (COG0621; EC 2.8.4.3): F9B76_RS04575 (WP_159991047.1, 474 aa), F9B76_RS08290 (WP_159991689.1, 443 aa)
- TsaB, tRNA A37 threonylcarbamoyladenosine modification protein TsaB (COG1214): F9B76_RS04635 (WP_159991059.1, 439 aa)
- TsaC, tRNA A37 threonylcarbamoyladenosine synthetase subunit TsaC/SUA5/YrdC (COG0009; EC 2.7.7.87): F9B76_RS00350 (WP_159990297.1, 210 aa), F9B76_RS05035 (WP_201289276.1, 353 aa)
- TsaD, tRNA A37 threonylcarbamoyltransferase TsaD (COG0533; EC 2.3.1.234): F9B76_RS01420 (WP_159990477.1, 343 aa)
- TsaE, tRNA A37 threonylcarbamoyladenosine biosynthesis protein TsaE (COG0802): F9B76_RS04365 (WP_159991009.1, 179 aa)
- TcdA, tRNA A37 threonylcarbamoyladenosine dehydratase (COG1179): F9B76_RS07930 (WP_159991633.1, 268 aa)
- TrmB, tRNA G46 N7-methylase TrmB (COG0220; EC 2.1.1.33): F9B76_RS08630 (WP_159991753.1, 249 aa)
- TrmD, tRNA G37 N-methylase TrmD (COG0336; EC 2.1.1.228): F9B76_RS01140 (WP_159990427.1, 255 aa)
- MnmA, tRNA U34 2-thiouridine synthase MnmA/TrmU, contains the PP-loop ATPase domain (COG0482; EC 2.8.1.13): F9B76_RS03705 (WP_159990903.1, 370 aa)
- MnmE, tRNA U34 5-carboxymethylaminomethyl modifying GTPase MnmE/TrmE (COG0486): F9B76_RS04720 (WP_201289356.1, 462 aa), F9B76_RS10090 (WP_159991989.1, 568 aa)
- MnmG, tRNA U34 5-carboxymethylaminomethyl modifying enzyme MnmG/GidA (COG0445): F9B76_RS07095 (WP_159991482.1, 628 aa)
- PcnB, tRNA nucleotidyltransferase/poly(A) polymerase (COG0617; EC 2.7.7.72): F9B76_RS04400 (WP_159991016.1, 488 aa), F9B76_RS05440 (WP_243140610.1, 387 aa)
- QueA, S-adenosylmethionine:tRNA-ribosyltransferase-isomerase (queuine synthetase) (COG0809; EC 2.4.99.17): F9B76_RS05140 (WP_159991145.1, 351 aa)
- QueC, 7-cyano-7-deazaguanine synthase (queuosine biosynthesis) (COG0603; EC 6.3.4.20): F9B76_RS05525 (WP_159991214.1, 217 aa)
- QueD, 6-pyruvoyl-tetrahydropterin synthase (COG0720; EC 4.1.2.50): F9B76_RS05520 (WP_159991213.1, 142 aa)
- QueE, 7-carboxy-7-deazaguanine synthase NrdG/QueE (COG0602; EC:4.3.99.3): F9B76_RS05515 (WP_243140612.1, 257 aa), F9B76_RS06175 (WP_159991323.1, 162 aa)
- QueFC, NADPH-dependent 7-cyano-7-deazaguanine reductase QueF, C-terminal domain (COG0780; EC 1.7.1.13): F9B76_RS08110 (WP_159991657.1, 298 aa)
- SpoU, tRNA G18 (ribose-2'-O)-methylase SpoU (COG0566; EC 2.1.1.34): F9B76_RS01385 (WP_159990472.1, 248 aa), F9B76_RS01930 (WP_159990571.1, 261 aa)
- TadA, tRNA(Arg) A34 adenosine deaminase TadA (COG0590; EC 3.5.4.33): F9B76_RS02855 (WP_207708267.1, 169 aa)
- RluF, tRNA(Tyr)-35 pseudouridylate synthase RluF (COG1187): F9B76_RS00145 (WP_243140648.1, 513 aa), F9B76_RS00695 (WP_159990356.1, 222 aa), F9B76_RS01655 (WP_159990521.1, 241 aa)
- Tgt, Queuine/archaeosine tRNA-ribosyltransferase (COG0343; EC 2.4.2.29): F9B76_RS05145 (WP_159991146.1, 379 aa)
- TilS, tRNA(Ile)-lysidine synthase TilS/MesJ or tRNA-C32 2-thiocytidine synthase TtcA (COG0037; EC 6.3.4.19;EC 2.8.1.-): F9B76_RS03800 (WP_159990917.1, 348 aa), F9B76_RS08115 (WP_159991658.1, 317 aa)
- Trm4, tRNA-C34 or C48 C5-methylase Trm4/Trm9 (COG0144; EC:2.1.1.229;EC 2.1.1.-): F9B76_RS00845 (WP_201289319.1, 448 aa), F9B76_RS08295 (WP_159991690.1, 446 aa)
- Trm7, tRNA-C32/G34 (ribose-2'-O)-methylase Trm7 (COG0293; EC 2.1.1.205): F9B76_RS04275 (WP_159990993.1, 212 aa)
- TrmA, tRNA/tmRNA/rRNA uracil-C5-methylase, TrmA/RlmC/RlmD family (COG2265; EC 2.1.1.35;EC 2.1.1.189;EC 2.1.1.190): F9B76_RS01450 (WP_159990483.1, 453 aa)
- TrmJ, tRNA-C32,U32 (ribose-2'-O)-methylase TrmJ or a related methyltransferase (COG0565; EC 2.1.1.200): F9B76_RS03850 (WP_243140676.1, 251 aa)
- Dcm, tRNA-C38 C5-methylase DNMT2/TRDMT1 (COG0270; EC 2.1.1.204): F9B76_RS03815 (WP_159990920.1, 318 aa), F9B76_RS09555 (WP_159991901.1, 330 aa)
- CmoB, tRNA-U34 carboxymethyltransferase CmoB (COG0500; EC 2.5.1.-): F9B76_RS02650 (WP_159990698.1, 257 aa), F9B76_RS09200 (WP_159991841.1, 506 aa)
- CmoM, tRNA-U34 5-carboxymethoxyuridine methylase CmoM (COG2227; EC:2.1.1.-): F9B76_RS04200 (WP_159990980.1, 232 aa)
- TapT, tRNA-U47 aminocarboxypropyltransferase TapT (COG1187; EC:2.5.1.25): F9B76_RS00145 (WP_243140648.1, 513 aa), F9B76_RS00695 (WP_159990356.1, 222 aa), F9B76_RS01655 (WP_159990521.1, 241 aa)
- TrmL, tRNA(Leu) C34 or U34 (ribose-2'-O)-methylase TrmL, contains SPOUT domain (COG0219; EC 2.1.1.207): F9B76_RS08325 (WP_159991696.1, 156 aa)
- TrmR, tRNA 5-hydroxyU34 O-methylase TrmR/YrrM (COG4122; EC 2.1.1.-): F9B76_RS09425 (WP_159991880.1, 230 aa)
- Trm14, tRNA-G6 N2-methylase Trm14 (COG0116; EC 2.1.1.256): F9B76_RS03930 (WP_159990938.1, 495 aa)
- TruA, tRNA-U38,U39,U40 pseudouridine synthase TruA (COG0101; EC 5.4.99.12): F9B76_RS01300 (WP_243140660.1, 272 aa)
- TruB, tRNA-U55 pseudouridine synthase TruB (COG0130; EC 5.4.99.25): F9B76_RS03675 (WP_159992082.1, 251 aa)
Not found in this genome: MiaE (COG4445), Bud32 (COG3642), Pcc1 (COG2892), Trm11 (COG1041), MnmC (COG4121), QueG (COG1600), CCA1 (COG1746), Cgi121 (COG1617), Gcd14 (COG2519), Pus10 (COG1258), SEN2 (COG1676), SelU (COG2603), Tan1 (COG1818), Thg1 (COG4021), TiaS (COG1571), TmcA (COG1444), TmcAL (COG1323), Trl1 (COG5324), Trm5 (COG2520), TrmFO (COG1206), TrmK (COG2384), TrmN6 (COG4123), TrmO (COG1720), TrmY (COG1901), Trm1 (COG1867), Trm10 (COG2419), TruD (COG0585), Tyw1 (COG0731), Tyw3 (COG1590),  (COG2117)
